Pathway: Viral life cycle - HIV-1 - Weissella soli
KEGG pathway wso03250
Organism: Weissella soli (Prokaryotes > Bacteria > Bacilli > Weissella)
The steps and any description are KEGG's general ones. This genome's genes are matched to them by orthology.
Only part of this genome's gene assignments is listed here.
Class: Genetic Information Processing > Information processing in viruses

## Genes
- ppiA (WSWS_00277): Peptidylprolyl isomerase [K03767; EC 5.2.1.8]
